ecMitoYeast_batch (mitoYeast-GEM): Fructose and mannose metabolism
Organism: Saccharomyces cerevisiae S288C
46 reactions and 20 genes.

reaction | equation | compartment | EC | gene rule | PMID
D-sorbitol dehydrogenase (D-fructose producing) (arm) | D-glucitol + NAD => pmet_r_0323 | cytoplasm | - | SOR2 [YDL246C] or SOR1 [YJR159W] | -
D-sorbitol dehydrogenase (D-fructose producing) (No1) | 1.7253e-06 holo_prot_Q07786 + pmet_r_0323 => D-fructose + H+ + NADH | cytoplasm | - | SOR2 [YDL246C] | -
hexokinase (D-fructose:ATP) (arm) | ATP + D-fructose => pmet_r_0533 | cytoplasm | - | NGK1 [YLR446W] or HXK1 [YFR053C] or HXK2 [YGL253W] | -
hexokinase (D-fructose:ATP) (No1) | 4.4587e-06 holo_prot_Q06204 + pmet_r_0533 => ADP + D-fructose 6-phosphate + H+ | cytoplasm | - | NGK1 [YLR446W] | -
6-phosphofructo-2-kinase (arm) | ATP + D-fructose 6-phosphate => pmet_r_0090 | cytoplasm | - | PFK26 [YIL107C] or PFK27 [YOL136C] | -
6-phosphofructo-2-kinase (No1) | 0.0019841 holo_prot_P40433 + pmet_r_0090 => ADP + beta-D-fructose 2,6-bisphosphate + H+ | cytoplasm | - | PFK26 [YIL107C] | -
fructose-2,6-bisphosphate 2-phosphatase (arm) | beta-D-fructose 2,6-bisphosphate + H2O => pmet_r_0448 | cytoplasm | - | YLR345W or FBP26 [YJL155C] | -
fructose-2,6-bisphosphate 2-phosphatase (No1) | 2.1368e-05 holo_prot_Q06137 + pmet_r_0448 => D-fructose 6-phosphate + phosphate | cytoplasm | - | YLR345W | -
phosphofructokinase (arm) | ATP + D-fructose 6-phosphate => pmet_r_0886 | cytoplasm | - | PFK2 [YMR205C] or (PFK1 [YGR240C] and PFK2 [YMR205C]) | -
phosphofructokinase (No1) | 7.7809e-07 holo_prot_P16862 + pmet_r_0886 => ADP + D-fructose 1,6-bisphosphate + H+ | cytoplasm | - | PFK2 [YMR205C] | -
fructose-bisphosphatase (No1) | D-fructose 1,6-bisphosphate + H2O + 3.9853e-06 holo_prot_P09201 => D-fructose 6-phosphate + phosphate | cytoplasm | - | FBP1 [YLR377C] | -
mannose-6-phosphate isomerase (reversible) (No1) | D-fructose 6-phosphate + 1.9701e-06 holo_prot_P29952 => D-mannose 6-phosphate | cytoplasm | - | PMI40 [YER003C] | -
mannose-6-phosphate isomerase (No1) | D-mannose 6-phosphate + 1.3889e-05 holo_prot_P29952 => D-fructose 6-phosphate | cytoplasm | - | PMI40 [YER003C] | -
phosphomannomutase (reversible) (No1) | D-mannose 6-phosphate + 0.0003367 holo_prot_P07283 => D-mannose 1-phosphate | cytoplasm | - | SEC53 [YFL045C] | -
mannose-1-phosphate guanylyltransferase (No1) | D-mannose 1-phosphate + GTP + H+ + 1.418e-06 holo_prot_P41940 => diphosphate + GDP-alpha-D-mannose | cytoplasm | - | PSA1 [YDL055C] | -
phosphomannomutase (No1) | D-mannose 1-phosphate + 6.3131e-05 holo_prot_P07283 => D-mannose 6-phosphate | cytoplasm | - | SEC53 [YFL045C] | -
fructose-bisphosphate aldolase (No1) | D-fructose 1,6-bisphosphate + 8.547e-06 holo_prot_P14540 => dihydroxyacetone phosphate + glyceraldehyde 3-phosphate | cytoplasm | - | FBA1 [YKL060C] | -
triose-phosphate isomerase (No1) | dihydroxyacetone phosphate + 3.2067e-08 holo_prot_P00942 => glyceraldehyde 3-phosphate | cytoplasm | - | TPI1 [YDR050C] | -
fructose-bisphosphate aldolase (reversible) (No1) | dihydroxyacetone phosphate + glyceraldehyde 3-phosphate + 8.547e-06 holo_prot_P14540 => D-fructose 1,6-bisphosphate | cytoplasm | - | FBA1 [YKL060C] | -
triose-phosphate isomerase (reversible) (No1) | glyceraldehyde 3-phosphate + 3.2067e-08 holo_prot_P00942 => dihydroxyacetone phosphate | cytoplasm | - | TPI1 [YDR050C] | -
D-fructose 1-phosphate D-glyceraldehyde-3-phosphate-lyase (reversible) (No1) | D-glyceraldehyde + dihydroxyacetone phosphate => D-fructose 1-phosphate | cytoplasm | - | FBA1 [YKL060C] | -
D-fructose 1-phosphate D-glyceraldehyde-3-phosphate-lyase (No1) | D-fructose 1-phosphate => D-glyceraldehyde + dihydroxyacetone phosphate | cytoplasm | - | FBA1 [YKL060C] | -
sedoheptulose 1,7-bisphosphate D-glyceraldehyde-3-phosphate-lyase (reversible) (No1) | D-erythrose 4-phosphate + dihydroxyacetone phosphate => sedoheptulose 1,7-bisphosphate | cytoplasm | - | FBA1 [YKL060C] | -
sedoheptulose 1,7-bisphosphate D-glyceraldehyde-3-phosphate-lyase (No1) | sedoheptulose 1,7-bisphosphate => D-erythrose 4-phosphate + dihydroxyacetone phosphate | cytoplasm | - | FBA1 [YKL060C] | -
phosphofructokinase (No2) | 4.3268e-07 holo_prot_P16861 + 4.3268e-07 holo_prot_P16862 + pmet_r_0886 => ADP + D-fructose 1,6-bisphosphate + H+ | cytoplasm | - | PFK1 [YGR240C] and PFK2 [YMR205C] | -
fructose-2,6-bisphosphate 2-phosphatase (No2) | 0.0027778 holo_prot_P32604 + pmet_r_0448 => D-fructose 6-phosphate + phosphate | cytoplasm | - | FBP26 [YJL155C] | -
6-phosphofructo-2-kinase (No2) | 0.0019841 holo_prot_Q12471 + pmet_r_0090 => ADP + beta-D-fructose 2,6-bisphosphate + H+ | cytoplasm | - | PFK27 [YOL136C] | -
hexokinase (D-fructose:ATP) (No2) | 1.0138e-06 holo_prot_P04806 + pmet_r_0533 => ADP + D-fructose 6-phosphate + H+ | cytoplasm | - | HXK1 [YFR053C] | -
hexokinase (D-fructose:ATP) (No3) | 2.1924e-06 holo_prot_P04807 + pmet_r_0533 => ADP + D-fructose 6-phosphate + H+ | cytoplasm | - | HXK2 [YGL253W] | -
D-sorbitol dehydrogenase (D-fructose producing) (No2) | 1.7253e-06 holo_prot_P35497 + pmet_r_0323 => D-fructose + H+ + NADH | cytoplasm | - | SOR1 [YJR159W] | -
dihydroxyacetone kinase (arm) | ATP + glycerone => pmet_r_0354 | cytoplasm | - | DAK2 [YFL053W] or DAK1 [YML070W] | -
dihydroxyacetone kinase (No1) | 1.1564e-05 holo_prot_P43550 + pmet_r_0354 => ADP + dihydroxyacetone phosphate + H+ | cytoplasm | - | DAK2 [YFL053W] | -
dihydroxyacetone kinase (No2) | 1.1564e-05 holo_prot_P54838 + pmet_r_0354 => ADP + dihydroxyacetone phosphate + H+ | cytoplasm | - | DAK1 [YML070W] | -
hexokinase (D-glucose:ATP) (arm) | ATP + D-glucose => pmet_r_0534 | cytoplasm | - | NGK1 [YLR446W] or GLK1 [YCL040W] or HXK1 [YFR053C] or HXK2 [YGL253W] | -
hexokinase (D-glucose:ATP) (No1) | 0.00016633 holo_prot_Q06204 + pmet_r_0534 => ADP + D-glucose 6-phosphate + H+ | cytoplasm | - | NGK1 [YLR446W] | -
hexokinase (D-glucose:ATP) (No2) | 1.0138e-06 holo_prot_P17709 + pmet_r_0534 => ADP + D-glucose 6-phosphate + H+ | cytoplasm | - | GLK1 [YCL040W] | -
hexokinase (D-glucose:ATP) (No3) | 1.0138e-06 holo_prot_P04806 + pmet_r_0534 => ADP + D-glucose 6-phosphate + H+ | cytoplasm | - | HXK1 [YFR053C] | -
hexokinase (D-glucose:ATP) (No4) | 2.1924e-06 holo_prot_P04807 + pmet_r_0534 => ADP + D-glucose 6-phosphate + H+ | cytoplasm | - | HXK2 [YGL253W] | -
hexokinase (D-mannose:ATP) (arm) | ATP + D-mannose => pmet_r_0535 | cytoplasm | - | NGK1 [YLR446W] or HXK1 [YFR053C] or HXK2 [YGL253W] | -
hexokinase (D-mannose:ATP) (No1) | 4.4587e-06 holo_prot_Q06204 + pmet_r_0535 => ADP + D-mannose 6-phosphate + H+ | cytoplasm | - | NGK1 [YLR446W] | -
hexokinase (D-mannose:ATP) (No2) | 1.0138e-06 holo_prot_P04806 + pmet_r_0535 => ADP + D-mannose 6-phosphate + H+ | cytoplasm | - | HXK1 [YFR053C] | -
hexokinase (D-mannose:ATP) (No3) | 2.1924e-06 holo_prot_P04807 + pmet_r_0535 => ADP + D-mannose 6-phosphate + H+ | cytoplasm | - | HXK2 [YGL253W] | -
L-sorbitol dehydrogenase (L-sorbose-producing) (No1) | L-glucitol + NAD + 1.7253e-06 holo_prot_P35497 => H+ + L-sorbose + NADH | cytoplasm | - | SOR1 [YJR159W] | -
phosphofructokinase (s7p) (arm) | ATP + sedoheptulose 7-phosphate => pmet_r_0887 | cytoplasm | - | PFK2 [YMR205C] or (PFK1 [YGR240C] and PFK2 [YMR205C]) | -
phosphofructokinase (s7p) (No1) | 7.7809e-07 holo_prot_P16862 + pmet_r_0887 => ADP + H+ + sedoheptulose 1,7-bisphosphate | cytoplasm | - | PFK2 [YMR205C] | -
phosphofructokinase (s7p) (No2) | 4.3268e-07 holo_prot_P16861 + 4.3268e-07 holo_prot_P16862 + pmet_r_0887 => ADP + H+ + sedoheptulose 1,7-bisphosphate | cytoplasm | - | PFK1 [YGR240C] and PFK2 [YMR205C] | -

Genes: PFK26, PFK27, FBA1, SOR2, SOR1, DAK2, DAK1, YLR345W, FBP26, FBP1, NGK1, HXK1, HXK2, GLK1, PSA1, PMI40, PFK2, PFK1, SEC53, TPI1